Organism: Zymomonas mobilis subsp. mobilis ZM4 = ATCC 31821. Proteins placed by automatic annotation (unreviewed entries).

Sub-pathway: L-tryptophan from chorismate
Step 1 of 5: anthranilate synthase (EC 4.1.3.27). Genes: trpE (ZMO0468, Q5NQB3)
  chorismate + L-glutamine = anthranilate + pyruvate + L-glutamate + H(+) [RHEA:21732]
Step 2 of 5: anthranilate phosphoribosyltransferase (EC 2.4.2.18). Genes: trpD (ZMO0200, Q5NR30)
  N-(5-phospho-beta-D-ribosyl)anthranilate + diphosphate = 5-phospho-alpha-D-ribose 1-diphosphate + anthranilate [RHEA:11768]
Step 5 of 5: tryptophan synthase (EC 4.2.1.20). Genes: trpB (ZMO0585, Q5NPZ6)
  (1S,2R)-1-C-(indol-3-yl)glycerol 3-phosphate + L-serine = D-glyceraldehyde 3-phosphate + L-tryptophan + H2O [RHEA:10532]

Pathway: L-tryptophan biosynthesis (amino-acid biosynthesis) in Zymomonas mobilis subsp. mobilis ZM4 = ATCC 31821.
